XMP biosynthesis via de novo pathway in Rikenella microfusus

Class: Purine metabolism. Proteins placed by automatic annotation (unreviewed entries).

Sub-pathway: XMP from IMP
Step 1 of 1: IMP dehydrogenase (EC 1.1.1.205). Genes: guaB (NCTC11190_01728, A0A379MSK6)
  IMP + NAD(+) + H2O = XMP + NADH + H(+) [RHEA:11708]
